Multi-process regulation > circadian clock system > core oscillator protein (LHY/CCA1)
Triticum aestivum, MapMan bin assignment (PLAZA 5.0)

Identifier: 27.1.1
Parent bin: Multi-process regulation > circadian clock system

Genes assigned to this bin (3):
- LOC123167076 (protein LHY)
- LOC123147271 (protein LHY)
- LOC100682474 (protein LHY)
